Alternate Carbon Metabolism in Sedimenticola selenatireducens DSM 17993
Subsystem of EMBL GEMs Sedimenticola selenatireducens DSM 17993, a genome-scale metabolic model of Sedimenticola selenatireducens DSM 17993. It holds 62 reactions and 55 genes.
The model file names no subsystems; reactions are grouped by the subsystem or pathway that their identifiers have in BiGG, VMH, KEGG or MetaCyc, so a group may be only a fragment of its pathway.

- D-Ribulose 5-phosphate <=> D-Arabinose 5-phosphate in the cytosol. Arabinose-5-phosphate isomerase (EC 5.3.1.13), encoded by WP_029133392.1.
- N-acetylmuramate 6-phosphate + H2O => N-Acetyl-D-glucosamine 6-phosphate + D-Lactate in the cytosol. N-acetylmuramate 6-phosphate hydrolase (EC 4.2.1.126), no gene assigned.
- D-Glyceraldehyde + H+ + Nicotinamide adenine dinucleotide - reduced <=> Glycerol + Nicotinamide adenine dinucleotide in the cytosol. Alcohol dehydrogenase (glycerol) (EC 1.1.1.72), encoded by WP_029131729.1.
- ATP + Glycerol => ADP + Glycerol 3-phosphate + H+ in the cytosol. Glycerol kinase (EC 2.7.1.30), encoded by WP_029132444.1.
- Glycerol 3-phosphate + Nicotinamide adenine dinucleotide phosphate <=> Dihydroxyacetone phosphate + H+ + Nicotinamide adenine dinucleotide phosphate - reduced in the cytosol. Glycerol-3-phosphate dehydrogenase (NADP) (EC 1.1.1.94), encoded by WP_029132164.1.
- D-Tagatose 1,6-biphosphate <=> Dihydroxyacetone phosphate + Glyceraldehyde 3-phosphate in the cytosol. Tagatose-bisphosphate aldolase (EC 4.1.2.40), no gene assigned.
- H2O + Nicotinamide adenine dinucleotide + Phenylacetaldehyde <=> 2 H+ + Nicotinamide adenine dinucleotide - reduced + Phenylacetic acid in the cytosol. Aldehyde dehydrogenase (phenylacetaldehyde, NAD) (EC 1.2.1.5), encoded by WP_029133426.1.
- ATP + Coenzyme A + Phenylacetic acid => AMP + Phenylacetyl-CoA + Diphosphate in the cytosol. Phenylacetate-CoA ligase (EC 6.2.1.30), encoded by WP_029133072.1 or WP_029134159.1.
- H+ + Nicotinamide adenine dinucleotide phosphate - reduced + O2 + Phenylacetyl-CoA => H2O + Nicotinamide adenine dinucleotide phosphate + Ring 1,2-epoxyphenylacetyl-CoA in the cytosol. Ring 1,2-phenylacetyl-CoA epoxidase (NADPH), no gene assigned.
- Ring 1,2-epoxyphenylacetyl-CoA <=> 2-oxepin-2(3H)-ylideneacetyl-CoA in the cytosol. Ring 1,2-epoxyphenylacetyl-CoA isomerase (oxepin-CoA forming), encoded by WP_029134162.1.
- 2-oxepin-2(3H)-ylideneacetyl-CoA + 2 H2O + Nicotinamide adenine dinucleotide phosphate => 3-oxo-5,6-dehydrosuberyl-CoA + 2 H+ + Nicotinamide adenine dinucleotide phosphate - reduced in the cytosol. Oxepin-CoA hydrolase/ 3-oxo-5,6-dehydrosuberyl-CoA semialdehyde dehydrogenase (NADP+), encoded by WP_029134164.1.
- 3-oxo-5,6-dehydrosuberyl-CoA + Coenzyme A => 2,3-dehydroadipyl-CoA + Acetyl-CoA in the cytosol. 3-oxo-5,6-dehydrosuberyl-CoA thiolase (EC 2.3.1.223), encoded by WP_029134160.1 and WP_029134162.1.
- 2,3-dehydroadipyl-CoA + H2O <=> (3S)-3-Hydroxyadipyl-CoA in the cytosol. 2,3-dehydroadipyl-CoA hydratase (EC 4.2.1.17), encoded by WP_029132328.1 or WP_037375998.1 or WP_051302013.1.
- (3S)-3-Hydroxyadipyl-CoA + Nicotinamide adenine dinucleotide <=> H+ + Nicotinamide adenine dinucleotide - reduced + 3-Oxoadipyl-CoA in the cytosol. 3-hydroxyadipyl-CoA dehydrogenase (NAD+) (EC 1.1.1.35), encoded by WP_051301816.1.
- Acetaldehyde + H2O + Nicotinamide adenine dinucleotide => Acetate + 2 H+ + Nicotinamide adenine dinucleotide - reduced in the cytosol. Aldehyde dehydrogenase (acetaldehyde, NAD) (EC 1.2.1.5), encoded by WP_029132530.1 or WP_029133426.1.
- Butanal + H2O + Nicotinamide adenine dinucleotide => Butyrate (n-C4:0) + 2 H+ + Nicotinamide adenine dinucleotide - reduced in the cytosol. Aldehyde dehydrogenase (butanal, NAD), encoded by WP_029133426.1.
- Butanal + H2O + Ferredoxin (oxidized form 4:2) <=> Butyrate (n-C4:0) + 3 H+ + Ferredoxin (reduced form 4:2) in the cytosol. Butyraldehyde:ferredoxin oxidoreductase, no gene assigned.
- 4-Methyl-2-oxopentanoate + Coenzyme A + Ferredoxin (oxidized form 4:2) <=> CO2 + H+ + Isovaleryl-CoA + Ferredoxin (reduced form 4:2) in the cytosol. 4-methyl-2-oxopentaoate dehydrogenase (ferredoxin), no gene assigned.
- Allantoate + 2 H+ + 2 H2O => CO2 + 2 Ammonium + (-)-Ureidoglycolate in the cytosol. Allantoate amidohydrolase (EC 3.5.3.9), no gene assigned.
- D Arabinose <=> D-Ribulose in the cytosol. L-fucose isomerase (EC 5.3.1.3), encoded by WP_029133485.1.
- H2O + Cyclic diguanosine monophosphate => H+ + 5-Phosphoguanylyl(3->5)guanosine in the cytosol. 3,5-cyclic-nucleotide phosphodiesterase, encoded by WP_029131701.1 or WP_029132337.1 or WP_029132493.1 or WP_029134276.1 or WP_051301675.1 or WP_051301962.1 or WP_051302091.1 or WP_051302111.1 or WP_051302172.1 or WP_051302569.1 or WP_084609743.1.
- D-tartrate => H2O + Oxaloacetate in the cytosol. D(-)-tartrate dehydratase (EC 4.2.1.81), encoded by WP_084609924.1.
- H2O + Oxaloacetate + Propanoyl-CoA => 2-Methylcitrate + Coenzyme A + H+ in the cytosol. 2-methylcitrate synthase (EC 2.3.3.5), no gene assigned.
- 2-Methylcitrate => Cis-2-Methylaconitate + H2O in the cytosol. 2-methylcitrate dehydratase (EC 4.2.1.79), no gene assigned.
- Cis-2-Methylaconitate + H2O <=> Methylisocitrate in the cytosol. 2-methylisocitrate dehydratase (EC 4.2.1.99), encoded by WP_029132398.1 or WP_084609772.1.
- Methylisocitrate <=> Pyruvate + Succinate in the cytosol. Methylisocitrate lyase (EC 4.1.3.30), encoded by WP_029132299.1.
- Butanoyl-CoA + Flavin adenine dinucleotide oxidized + H2O + Nicotinamide adenine dinucleotide => Acetoacetyl-CoA + Flavin adenine dinucleotide reduced + H+ + Nicotinamide adenine dinucleotide - reduced in the cytosol. Fatty acid oxidation (Butanoyl-CoA ), encoded by WP_051302013.1 and WP_084609864.1.
- Galactitol 1-phosphate + Nicotinamide adenine dinucleotide <=> H+ + Nicotinamide adenine dinucleotide - reduced + D-Tagatose 6-phosphate in the cytosol. Galactitol-1-phosphate dehydrogenase (EC 1.1.1.251, 1.1.1.), no gene assigned.
- ATP + D-Tagatose 6-phosphate => ADP + H+ + D-Tagatose 1,6-biphosphate in the cytosol. Phosphofructokinase (EC 2.7.1.56), encoded by WP_029132157.1.
- ATP + D-Fructose => ADP + D-Fructose 6-phosphate + H+ in the cytosol. Hexokinase (D-fructose:ATP) (EC 2.7.1.4), encoded by WP_029133935.1.
- D-Mannose 6-phosphate <=> D-Fructose 6-phosphate in the cytosol. Mannose-6-phosphate isomerase (EC 5.3.1.8), encoded by WP_029131964.1.
- Hydroxypyruvate <=> 2-Hydroxy-3-oxopropanoate in the cytosol. Hydroxypyruvate isomerase (EC 5.3.1.22), no gene assigned.
- 2-Hydroxy-3-oxopropanoate + H+ + Nicotinamide adenine dinucleotide - reduced <=> (R)-Glycerate + Nicotinamide adenine dinucleotide in the cytosol. Tartronate semialdehyde reductase (EC 1.1.1.60), encoded by WP_029134117.1 or WP_037375314.1.
- H+ + Hydroxypyruvate + Nicotinamide adenine dinucleotide - reduced => (R)-Glycerate + Nicotinamide adenine dinucleotide in the cytosol. Hydroxypyruvate reductase (NADH) (EC 1.1.1.81), encoded by WP_029133702.1 or WP_029134610.1.
- H+ + Hydroxypyruvate + Nicotinamide adenine dinucleotide phosphate - reduced => (R)-Glycerate + Nicotinamide adenine dinucleotide phosphate in the cytosol. Hydroxypyruvate reductase (NADPH) (EC 1.1.1.81), encoded by WP_029133702.1.
- Myo-Inositol + Nicotinamide adenine dinucleotide phosphate <=> H+ + Nicotinamide adenine dinucleotide phosphate - reduced + 2-Inosose in the cytosol. Ketoinositol reductase, no gene assigned.
- H2O + L-Lactaldehyde + Nicotinamide adenine dinucleotide => 2 H+ + L-Lactate + Nicotinamide adenine dinucleotide - reduced in the cytosol. Lactaldehyde dehydrogenase (EC 1.2.1.22), encoded by WP_029131729.1 or WP_029133426.1.
- H+ + L-Lactaldehyde + Nicotinamide adenine dinucleotide - reduced <=> (S)-Propane-1,2-diol + Nicotinamide adenine dinucleotide in the cytosol. Lacaldehyde reductase (S-propane-1,2-diol forming) (EC 1.1.1.77), no gene assigned.
- Succinyl-CoA => (S)-Methylmalonyl-CoA in the cytosol. Methylmalonyl-CoA mutase, encoded by WP_029132301.1.
- H+ + (S)-Methylmalonyl-CoA => CO2 + Propanoyl-CoA in the cytosol. Methylmalonyl-CoA decarboxylase (EC 4.1.1.9), no gene assigned.
- Phosphate + Propanoyl-CoA => Coenzyme A + Propanoyl phosphate in the cytosol. Phosphate acetyltransferase (EC 2.3.1.8), encoded by WP_029132548.1.
- ADP + Propanoyl phosphate <=> ATP + Propionate (n-C3:0) in the cytosol. Propionate kinase (EC 2.7.2.15), encoded by WP_029132547.1.
- ATP + Coenzyme A + Propionate (n-C3:0) => ADP + Phosphate + Propanoyl-CoA in the cytosol. Acetate-CoA ligase (ADP-forming) (EC 6.2.1.13), encoded by WP_029133502.1.
- (R)-Methylmalonyl-CoA <=> (S)-Methylmalonyl-CoA in the cytosol. Methylmalonyl-CoA epimerase (EC 5.1.99.1), encoded by WP_029132305.1 or WP_029134000.1.
- Succinyl-CoA => (R)-Methylmalonyl-CoA in the cytosol. Methylmalonyl-CoA mutase (EC 5.4.99.2), encoded by WP_029132301.1.
- 2-Phosphoglycolate + H2O => Glycolate + Phosphate in the cytosol. Phosphoglycolate phosphatase (EC 3.1.3.18), encoded by WP_029132344.1 or WP_029132502.1.
- Glycolate + Ubiquinone-8 => Glyoxylate + Ubiquinol-8 in the cytosol. Glycolate oxidase, encoded by (WP_029134884.1 and WP_051302712.1) or (WP_029134884.1 and WP_029134886.1 and WP_051302712.1).
- Glycolate + Menaquinone 8 => Glyoxylate + Menaquinol 8 in the cytosol. Glycolate oxidase, encoded by (WP_029134884.1 and WP_051302712.1) or (WP_029134884.1 and WP_029134886.1 and WP_051302712.1).
- 2-Demethylmenaquinone 8 + Glycolate => 2-Demethylmenaquinol 8 + Glyoxylate in the cytosol. Glycolate oxidase, encoded by (WP_029134884.1 and WP_051302712.1) or (WP_029134884.1 and WP_029134886.1 and WP_051302712.1).
- D-Mannose 1-phosphate <=> D-Mannose 6-phosphate in the cytosol. Phosphomannomutase (EC 5.4.2.8), encoded by WP_029132360.1 or WP_051302238.1.
- UDPglucose <=> UDPgalactose in the cytosol. UDPglucose 4-epimerase (EC 5.1.3.2), encoded by WP_029132446.1.
- Maltose + Maltotriose => D-Glucose + Maltotetraose in the cytosol. Amylomaltase (maltotriose) (EC 2.4.1.25), encoded by WP_037374873.1.
- Maltose + Maltotetraose => D-Glucose + Maltopentaose in the cytosol. Amylomaltase (maltotetraose) (EC 2.4.1.25), encoded by WP_037374873.1.
- Maltose + Maltopentaose => D-Glucose + Maltohexaose in the cytosol. Amylomaltase (maltopentaose) (EC 2.4.1.25), encoded by WP_037374873.1.
- Maltose + Maltohexaose => D-Glucose + Maltoheptaose in the cytosol. Amylomaltase (maltohexaose) (EC 2.4.1.25), encoded by WP_037374873.1.
- Maltoheptaose + Phosphate <=> D-Glucose 1-phosphate + Maltohexaose in the cytosol. Maltodextrin phosphorylase (maltoheptaose) (EC 2.4.1.1), no gene assigned.
- Maltopentaose + Phosphate <=> D-Glucose 1-phosphate + Maltotetraose in the cytosol. Maltodextrin phosphorylase (maltopentaose) (EC 2.4.1.1), no gene assigned.
- Maltohexaose + Phosphate <=> D-Glucose 1-phosphate + Maltopentaose in the cytosol. Maltodextrin phosphorylase (maltohexaose) (EC 2.4.1.1), no gene assigned.
- D-Glucose 1-phosphate <=> D-Glucose 6-phosphate in the cytosol. Phosphoglucomutase (EC 5.4.2.5), encoded by WP_029132502.1.
- H2O + Maltotetraose => D-Glucose + Maltotriose in the cytosol. Maltodextrin glucosidase (maltotetraose), no gene assigned.
- Formyl-CoA + Oxalate <=> Formate + Oxalyl-CoA in the cytosol. Formyl-CoA Transferase (EC 2.8.3.16), encoded by WP_029133118.1.
- H+ + Oxalyl-CoA => CO2 + Formyl-CoA in the cytosol. Oxalyl-CoA decarboxylase (EC 4.1.1.8), no gene assigned.

Genes: WP_029133392.1, WP_029133502.1, WP_029131729.1, WP_029133426.1, WP_029132530.1, WP_037374873.1, WP_029133485.1, WP_029131701.1, WP_029132337.1, WP_029132493.1, WP_029134276.1, WP_051301675.1, WP_051301962.1, WP_051302091.1, WP_051302111.1, WP_051302172.1, WP_051302569.1, WP_084609743.1, WP_029132328.1, WP_037375998.1, WP_051302013.1, WP_084609924.1, WP_084609864.1, WP_029133118.1, WP_029132164.1, WP_029134884.1, WP_051302712.1, WP_029134886.1, WP_029132444.1, WP_051301816.1, WP_029133935.1, WP_029133702.1, WP_029134610.1, WP_029131964.1, WP_029132299.1, WP_029132398.1, WP_084609772.1, WP_029132305.1, WP_029134000.1, WP_029132301.1, WP_029134164.1, WP_029134160.1, WP_029134162.1, WP_029133072.1, WP_029134159.1, WP_029132157.1, WP_029132344.1, WP_029132502.1, WP_029132360.1, WP_051302238.1, WP_029132547.1, WP_029132548.1, WP_029134117.1, WP_037375314.1, WP_029132446.1